Organism: Lihuaxuella thermophila. Proteins placed by automatic annotation (unreviewed entries).

Sub-pathway: cob(II)yrinate a,c-diamide from sirohydrochlorin (anaerobic route)
Step 6 of 10: cobalt-precorrin-5B (C(1))-methyltransferase (EC 2.1.1.195). Genes: cbiD (SAMN05444955_10652, A0A1H8DZ89)
  Co-precorrin-5B + S-adenosyl-L-methionine = Co-precorrin-6A + S-adenosyl-L-homocysteine [RHEA:26285]
Step 10 of 10: cobyrinate a,c-diamide synthase (glutamine-hydrolyzing) (EC 6.3.5.11). Genes: cbiA (SAMN05444955_10647, A0A1H8E0S9)
  cob(II)yrinate + 2 L-glutamine + 2 ATP + 2 H2O = cob(II)yrinate a,c diamide + 2 L-glutamate + 2 ADP + 2 phosphate + 2 H(+) [RHEA:26289]

Sub-pathway: adenosylcobalamin from cob(II)yrinate a,c-diamide
Step 2 of 7: corrinoid adenosyltransferase (EC 2.5.1.17). Genes: SAMN05444955_103102 (A0A1H8C639)
  2 cob(II)yrinate a,c diamide + reduced [electron-transfer flavoprotein] + 2 ATP = 2 adenosylcob(III)yrinate a,c-diamide + 2 triphosphate + oxidized [electron-transfer flavoprotein] + 3 H(+) [RHEA:11528]
  2 cob(II)alamin + reduced [electron-transfer flavoprotein] + 2 ATP = 2 adenosylcob(III)alamin + 2 triphosphate + oxidized [electron-transfer flavoprotein] + 3 H(+) [RHEA:28671]
Step 5 of 7: adenosylcobinamide-phosphate guanylyltransferase (EC 2.7.7.62); adenosylcobinamide kinase (EC 2.7.1.156). Genes: SAMN05444955_101108 (A0A1H8AF01)
  adenosylcob(III)inamide phosphate + GTP + H(+) = adenosylcob(III)inamide-GDP + diphosphate [RHEA:22712]
  adenosylcob(III)inamide + GTP = adenosylcob(III)inamide phosphate + GDP + H(+) [RHEA:15765]
  adenosylcob(III)inamide + ATP = adenosylcob(III)inamide phosphate + ADP + H(+) [RHEA:15769]
Step 7 of 7: adenosylcobinamide-GDP ribazoletransferase (EC 2.7.8.26). Genes: cobS (SAMN05444955_101109, A0A1H8AI50)
  alpha-ribazole + adenosylcob(III)inamide-GDP = adenosylcob(III)alamin + GMP + H(+) [RHEA:16049]
  alpha-ribazole 5'-phosphate + adenosylcob(III)inamide-GDP = adenosylcob(III)alamin 5'-phosphate + GMP + H(+) [RHEA:23560]

Not placed at a step:
Member: threonine-phosphate decarboxylase (EC 4.1.1.81). Genes: SAMN05444955_101107 (A0A1H8AH64)
  O-phospho-L-threonine + H(+) = (R)-1-aminopropan-2-yl phosphate + CO2 [RHEA:11492]
Other members. Genes: cobD (SAMN05444955_101113, A0A1H8AFG2), SAMN05444955_10651 (A0A1H8DYT9), cobQ (SAMN05444955_10645, A0A1H8DYW6), SAMN05444955_10654 (A0A1H8DZ32), SAMN05444955_10650 (A0A1H8DZ93), SAMN05444955_10656 (A0A1H8DZJ4), SAMN05444955_10653 (A0A1H8E0B4), SAMN05444955_10649 (A0A1H8E0X3)

Pathway: adenosylcobalamin biosynthesis (cofactor biosynthesis) in Lihuaxuella thermophila.
